1206729.4 (emmamglass/ProbioticsAndWomensHealth): Glucosinolate biosynthesis
Organism: Nocardia exalbida NBRC 100660
6 reactions and 1 gene.
The model file names no subsystems; reactions are grouped by the subsystem or pathway that their identifiers have in BiGG, VMH, KEGG or MetaCyc, so a group may be only a fragment of its pathway.
Identifiers like nah:F5544_34260 are KEGG genes, often of other species, which seem to stand in for this genome's matching genes.

1. 2-(2'-methylthio)ethylmalate hydroxymutase (rxn13975_c), EC 5.4.4.-
   2-(2'-Methylthio)ethylmalate <-> 3-(2'-Methylthio)ethylmalate  (cytosol)
   Genes: nah:F5544_34260

2. 2-(3'-methylthio)heptylmalate hydroxymutase (rxn14156_c), EC 5.4.4.-
   2-(7'-Methylthio)heptylmalate <-> 3-(7'-Methylthio)heptylmalate  (cytosol)
   Genes: nah:F5544_34260

3. 2-(3'-methylthio)butylmalate hydroxymutase (rxn14059_c), EC 5.4.4.-
   2-(4'-Methylthio)butylmalate <-> 3-(4'-Methylthio)butylmalate  (cytosol)
   Genes: nah:F5544_34260

4. 2-(3'-methylthio)pentylmalate hydroxymutase (rxn14278_c), EC 5.4.4.-
   2-(5'-Methylthio)pentylmalate <-> 3-(5'-Methylthio)pentylmalate  (cytosol)
   Genes: nah:F5544_34260

5. 2-(3'-methylthio)hexylmalate hydroxymutase (rxn13995_c), EC 5.4.4.-
   2-(6'-Methylthio)hexylmalate <-> 3-(6'-Methylthio)hexylmalate  (cytosol)
   Genes: nah:F5544_34260

6. 2-(3'-methylthio)propylmalate hydroxymutase (rxn14248_c), EC 5.4.4.-
   2-(3'-Methylthio)propylmalate <-> 3-(3'-Methylthio)propylmalate  (cytosol)
   Genes: nah:F5544_34260